One subsystem of ecModel_batch_curated (Yeast-Species-GEMs, ec_Kluyveromyces_marxianus_GEM), a genome-scale metabolic model of Kluyveromyces marxianus: 5 reactions and 21 genes.

- ATP → 3',5'-cyclic AMP + diphosphate in the cytoplasm. adenylate cyclase (EC 4.6.1.1), encoded by CYR1 [W0T7C4_KLUMD].
- D-fructose [extracellular] + H+ [extracellular] → D-fructose [cytoplasm] + H+ [cytoplasm]. D-fructose transport, encoded by HXT15 [YDL245C] or HXT7 [YDR342C] or HXT6 [YDR343C] or HXT3 [YDR345C] or HXT13 [YEL069C] or HXT10 [YFL011W] or HXT4 [YHR092C] or HXT1 [YHR094C] or HXT5 [W0TFY3_KLUMD] or HXT8 [YJL214W] or HXT9 [YJL219W] or HXT16 [YJR158W] or HXT2 [YMR011W] or HXT17 [YNR072W] or HXT11 [YOL156W].
- D-galactose [extracellular] + H+ [extracellular] → D-galactose [cytoplasm] + H+ [cytoplasm]. D-galactose transport, encoded by STL1 [W0TF87_KLUMD] or HXT10 [YFL011W] or HXT9 [YJL219W] or GAL2 [YLR081W] or HXT14 [W0TH43_KLUMD] or HXT11 [YOL156W].
- D-mannose [extracellular] + H+ [extracellular] → D-mannose [cytoplasm] + H+ [cytoplasm]. D-mannose transport, encoded by HXT15 [YDL245C] or HXT7 [YDR342C] or HXT6 [YDR343C] or HXT3 [YDR345C] or HXT13 [YEL069C] or HXT10 [YFL011W] or HXT4 [YHR092C] or HXT1 [YHR094C] or HXT5 [W0TFY3_KLUMD] or HXT8 [YJL214W] or HXT9 [YJL219W] or HXT16 [YJR158W] or HXT2 [YMR011W] or HXT17 [YNR072W] or HXT11 [YOL156W].
- D-glucose [extracellular] → D-glucose [cytoplasm]. glucose transport, encoded by HXT15 [YDL245C] or HXT7 [YDR342C] or HXT6 [YDR343C] or HXT3 [YDR345C] or STL1 [W0TF87_KLUMD] or HXT13 [YEL069C] or HXT10 [YFL011W] or HXT4 [YHR092C] or HXT1 [YHR094C] or HXT5 [W0TFY3_KLUMD] or HXT8 [YJL214W] or HXT9 [YJL219W] or HXT16 [YJR158W] or MPH3 [YJR160C] or GAL2 [YLR081W] or HXT2 [YMR011W] or HXT17 [YNR072W] or HXT11 [YOL156W] or CIN10 [W0T7K8_KLUMD].

Genes: CYR1, HXT15, HXT7, HXT6, HXT3, HXT13, HXT10, HXT4, HXT1, HXT5, HXT8, HXT9, HXT16, HXT2, HXT17, HXT11, STL1, GAL2, HXT14, MPH3, CIN10

Subsystem: Meiosis - yeast